Organism: Desulfoglaeba alkanexedens ALDC, genome GCF_005377625.1 (Thermodesulfobacteriota); 14 of 15 orthologous groups of one pathway present.

- NuoB, NADH:ubiquinone oxidoreductase 20 kD subunit (chain B) or related Fe-S oxidoreductase (COG0377; EC 7.1.1.2): FDQ92_RS01150 (WP_137422895.1, 177 aa), FDQ92_RS04240 (WP_246041902.1, 158 aa)
  a ubiquinone + NADH + 5 H(+)(in) = a ubiquinol + NAD(+) + 4 H(+)(out)
- NuoD, NADH:ubiquinone oxidoreductase 49 kD subunit (chain D) (COG0649; EC 7.1.1.2): FDQ92_RS01140 (WP_246041788.1, 406 aa), FDQ92_RS04230 (WP_137423422.1, 372 aa)
  a ubiquinone + NADH + 5 H(+)(in) = a ubiquinol + NAD(+) + 4 H(+)(out)
- NuoK, NADH:ubiquinone oxidoreductase subunit 11 or 4L (chain K) (COG0713; EC 7.1.1.2): FDQ92_RS01115 (WP_137422890.1, 100 aa), FDQ92_RS04210 (WP_137423418.1, 102 aa)
  a ubiquinone + NADH + 5 H(+)(in) = a ubiquinol + NAD(+) + 4 H(+)(out)
- NuoA, NADH:ubiquinone oxidoreductase subunit 3 (chain A) (COG0838; EC 7.1.1.2): FDQ92_RS01155 (WP_137422896.1, 118 aa), FDQ92_RS04245 (WP_137423425.1, 126 aa)
  a ubiquinone + NADH + 5 H(+)(in) = a ubiquinol + NAD(+) + 4 H(+)(out)
- NuoJ, NADH:ubiquinone oxidoreductase subunit 6 (chain J) (COG0839; EC 7.1.1.2): FDQ92_RS01120 (WP_137422891.1, 172 aa), FDQ92_RS04215 (WP_137423419.1, 175 aa)
  a ubiquinone + NADH + 5 H(+)(in) = a ubiquinol + NAD(+) + 4 H(+)(out)
- NuoC, NADH:ubiquinone oxidoreductase 27 kD subunit (chain C) (COG0852; EC 7.1.1.2): FDQ92_RS01145 (WP_137422894.1, 154 aa), FDQ92_RS04235 (WP_170180181.1, 151 aa)
  a ubiquinone + NADH + 5 H(+)(in) = a ubiquinol + NAD(+) + 4 H(+)(out)
- NuoH, NADH:ubiquinone oxidoreductase subunit 1 (chain H) (COG1005; EC 7.1.1.2): FDQ92_RS01130 (WP_137422892.1, 342 aa), FDQ92_RS04225 (WP_137423421.1, 330 aa)
  a ubiquinone + NADH + 5 H(+)(in) = a ubiquinol + NAD(+) + 4 H(+)(out)
- NuoN, NADH:ubiquinone oxidoreductase subunit 2 (chain N) (COG1007; EC 7.1.1.2): FDQ92_RS01100 (WP_137422887.1, 489 aa), FDQ92_RS04195 (WP_137423415.1, 473 aa)
  a ubiquinone + NADH + 5 H(+)(in) = a ubiquinol + NAD(+) + 4 H(+)(out)
- NuoM, NADH:ubiquinone oxidoreductase subunit 4 (chain M) (COG1008; EC 7.1.1.2): FDQ92_RS01105 (WP_137422888.1, 532 aa), FDQ92_RS04200 (WP_137423416.1, 491 aa)
  a ubiquinone + NADH + 5 H(+)(in) = a ubiquinol + NAD(+) + 4 H(+)(out)
- NuoL, Membrane H+-translocase/NADH:ubiquinone oxidoreductase subunit 5 (chain L)/Multisubunit Na+/H+ antiporter, MnhA subunit (COG1009; EC 7.1.1.2): FDQ92_RS01110 (WP_137422889.1, 640 aa), FDQ92_RS04205 (WP_137423417.1, 639 aa)
  a ubiquinone + NADH + 5 H(+)(in) = a ubiquinol + NAD(+) + 4 H(+)(out)
- NuoG, NADH dehydrogenase/NADH:ubiquinone oxidoreductase 75 kD subunit (chain G) (COG1034; EC 7.1.1.2): FDQ92_RS09070 (WP_137424353.1, 404 aa), FDQ92_RS12700 (WP_137425236.1, 215 aa)
  a ubiquinone + NADH + 5 H(+)(in) = a ubiquinol + NAD(+) + 4 H(+)(out)
- NuoI, Formate hydrogenlyase subunit 6/NADH:ubiquinone oxidoreductase 23 kD subunit (chain I) (COG1143; EC 7.1.1.2): FDQ92_RS01125 (WP_137425656.1, 134 aa), FDQ92_RS04220 (WP_137423420.1, 145 aa), FDQ92_RS10380 (WP_137424788.1, 544 aa), FDQ92_RS10865 (WP_137424907.1, 395 aa), FDQ92_RS14670 (WP_137425586.1, 273 aa)
  a ubiquinone + NADH + 5 H(+)(in) = a ubiquinol + NAD(+) + 4 H(+)(out)
- NuoF, NADH:ubiquinone oxidoreductase, NADH-binding 51 kD subunit (chain F) (COG1894; EC 7.1.1.2): FDQ92_RS01160 (WP_137422897.1, 621 aa), FDQ92_RS04190 (WP_137423414.1, 291 aa), FDQ92_RS04250 (WP_137423426.1, 617 aa), FDQ92_RS10095 (WP_137424684.1, 1134 aa), FDQ92_RS12705 (WP_211341274.1, 649 aa), FDQ92_RS14530 (WP_246042005.1, 653 aa)
  a ubiquinone + NADH + 5 H(+)(in) = a ubiquinol + NAD(+) + 4 H(+)(out)
- NuoE, NADH:ubiquinone oxidoreductase 24 kD subunit (chain E) (COG1905; EC 7.1.1.2): FDQ92_RS01160 (WP_137422897.1, 621 aa), FDQ92_RS04250 (WP_137423426.1, 617 aa), FDQ92_RS04255 (WP_137423427.1, 157 aa), FDQ92_RS12710 (WP_137425237.1, 184 aa), FDQ92_RS14520 (WP_137425560.1, 91 aa)
  a ubiquinone + NADH + 5 H(+)(in) = a ubiquinol + NAD(+) + 4 H(+)(out)
Not found in this genome: NDUFA12 (COG3761)

Pathway or system: NADH dehydrogenase.
